# Sobic.001G086500 targets

Organism: Sorghum bicolor
Source: PlantRegMap
Method: promoter motif matches that lie in conserved elements or pass the FunTFBS conservation filter

Targets with a functional binding site (FunTFBS) (8):
Sobic.009G216400, Sobic.010G231900, Sobic.001G493300, Sobic.005G204900, Sobic.003G414700, Sobic.008G102300, Sobic.001G384700, Sobic.004G143400

Targets with a motif in a conserved element (91):
Sobic.003G070025, Sobic.007G177600, Sobic.007G029800, Sobic.003G168900, Sobic.006G258800, Sobic.003G173032, Sobic.004G049300, Sobic.004G249500, Sobic.010G032700, Sobic.003G044900, Sobic.002G101400, Sobic.007G204700, Sobic.003G036200, Sobic.006G072501, Sobic.001G290000, Sobic.003G416200, Sobic.001G084133, Sobic.002G288600, Sobic.001G514200, Sobic.009G184800, Sobic.003G051600, Sobic.001G154800, Sobic.001G249100, Sobic.009G076300, Sobic.004G077600,
Sobic.006G132800, Sobic.001G385900, Sobic.003G191400, Sobic.005G231000, Sobic.005G129501, Sobic.003G114900, Sobic.008G102150, Sobic.001G217100, Sobic.004G136200, Sobic.003G093450, Sobic.004G231400, Sobic.001G278100, Sobic.009G207400, Sobic.007G087100, Sobic.003G085750, Sobic.003G252600, Sobic.003G343000, Sobic.004G100200, Sobic.007G061800, Sobic.008G102100, Sobic.007G177700, Sobic.008G123200, Sobic.003G353600, Sobic.005G130700, Sobic.003G168800,
Sobic.003G373500, Sobic.003G191500, Sobic.007G206700, Sobic.002G275900, Sobic.006G040000, Sobic.006G147500, Sobic.006G235800, Sobic.004G087050, Sobic.003G119400, Sobic.007G038000, Sobic.001G224500, Sobic.006G235900, Sobic.001G261700, Sobic.006G002300, Sobic.008G079200, Sobic.008G085600, Sobic.001G237100, Sobic.001G431900, Sobic.002G277100, Sobic.009G003500, Sobic.002G288700, Sobic.002G381100, Sobic.003G230200, Sobic.003G188100, Sobic.006G155400,
Sobic.005G037900, Sobic.001G231350, Sobic.010G274000, Sobic.006G000900, Sobic.001G237200, Sobic.009G069500, Sobic.009G176700, Sobic.003G415300, Sobic.001G445400, Sobic.010G253901, Sobic.007G126300, Sobic.003G240500, Sobic.001G231300, Sobic.009G083900, Sobic.010G201332, Sobic.003G172966
